Target: ZNF629
Organism: Homo sapiens
Evidence: text mining, prediction, high-throughput screens or automatic expansion of pathway diagrams; not curated as such by hand
Identifier: Q9UEG4
Protein name: Zinc finger protein 629

Text-mined or predicted regulation:
Transcription factors without a cited paper, each regulates transcription of ZNF629: CEBPA, CTCF, E2F1, EGR1, ESR1, HNF4A, PRDM14, STAT1, TFAP2C, ZNF263 [PAZAR, DoRothEA confidence D]

Intercellular roles and location: intracellular